Translation factors in Mageeibacillus indolicus UPII9-5

Genome GCF_000025225.2 (Clostridia); 11 of 21 orthologous groups present.

- TufA, Translation elongation factor EF-Tu, a GTPase (COG0050): HMPREF0868_RS02280 (WP_012993097.1, 399 aa)
- Pth, Peptidyl-tRNA hydrolase (COG0193; EC 3.1.1.29): HMPREF0868_RS06210 (WP_012993874.1, 192 aa)
- PrfA, Protein chain release factor RF1 (COG0216): HMPREF0868_RS01580 (WP_012992960.1, 366 aa)
- Efp, Translation elongation factor P (EF-P)/translation initiation factor 5A (eIF-5A) (COG0231): HMPREF0868_RS02305 (WP_012993102.1, 185 aa)
- Tsf, Translation elongation factor EF-Ts (COG0264): HMPREF0868_RS03705 (WP_012993363.1, 215 aa)
- InfC, Translation initiation factor IF-3 (COG0290): HMPREF0868_RS01950 (WP_197028524.1, 178 aa)
- InfA, Translation initiation factor IF-1 (COG0361): HMPREF0868_RS01035 (WP_012992853.1, 72 aa)
- FusA, Translation elongation factor EF-G, a GTPase (COG0480): HMPREF0868_RS02275 (WP_012993096.1, 688 aa), HMPREF0868_RS02485 (WP_002414694.1, 639 aa), HMPREF0868_RS06165 (WP_012993865.1, 691 aa)
- InfB, Translation initiation factor IF-2, a GTPase (COG0532): HMPREF0868_RS08110 (WP_012994030.1, 1155 aa)
- PrfB, Protein chain release factor PrfB (COG1186): HMPREF0868_RS04415 (WP_012993501.1, 369 aa)
- PrfC, Peptide chain release factor RF-3 (COG4108): HMPREF0868_RS01770 (WP_012992998.1, 534 aa)
Not found in this genome: SUI1 (COG0023), SUI2 (COG1093), GCD2 (COG1184), eRF1 (COG1503), GCD7 (COG1601), TIF6 (COG1976), EFB1 (COG2092), SelB (COG3276), TEF1 (COG5256), GCD11 (COG5257)
